(S)-3-hydroxy-3-methylglutaryl-CoA degradation in Mesitornis unicolor

Class: Metabolic intermediate metabolism. Proteins placed by automatic annotation (unreviewed entries).

Sub-pathway: acetoacetate from (S)-3-hydroxy-3-methylglutaryl-CoA
Step 1 of 1: hydroxymethylglutaryl-CoA lyase (EC 4.1.3.4). Genes: N332_12135 (A0A091RKA5)
  (3S)-3-hydroxy-3-methylglutaryl-CoA = acetoacetate + acetyl-CoA [RHEA:24404]
